Ligand: GREM1
Organism: Gallus gallus
Protein name: Gremlin-1

Receptors in cell-cell communication lists:
1. FGFR1 (Fibroblast growth factor receptor 1): listed by ConnectomeDB2025; inferred from the human pair; PMID 35624341
2. KDR: listed by ConnectomeDB2025; inferred from the human pair; PMID 20660291, 25810250, 27174917, 27894090